# Acarbose and validamycin biosynthesis - Streptomyces ferrugineus
KEGG pathway sfeu00525
Organism: Streptomyces ferrugineus (Prokaryotes > Bacteria > Actinomycetota > Streptomyces)
Projected from a reference pathway through KEGG orthologs, so not all of it need apply to this organism.
Only part of this genome's gene assignments is listed here.
Class: Metabolism > Biosynthesis of other secondary metabolites

[Reactions]
  Acarbose => Acarbose 7IV-phosphate. ATP + Acarbose <=> ADP + Acarbose 7IV-phosphate (R11184, EC 2.7.1.187). Catalysed by acarbose 7IV-phosphotransferase: IM697_28610.
  D-Glucose 1-phosphate => dTDP-glucose. dTTP + D-Glucose 1-phosphate <=> Diphosphate + dTDP-glucose (R02328, EC 2.7.7.24). Catalysed by glucose-1-phosphate thymidylyltransferase: IM697_20710, IM697_37665.
  dTDP-glucose => dTDP-4-oxo-6-deoxy-D-glucose. dTDP-glucose <=> dTDP-4-oxo-6-deoxy-D-glucose + H2O (R06513, EC 4.2.1.46). Catalysed by dTDP-glucose 4,6-dehydratase: rfbB (IM697_20715), rfbB (IM697_37765).
